Organism: Hordeum vulgare
Source: MapMan bin assignment (PLAZA 5.0)

Genes assigned to this bin (7):
Horvu_MOREX_2H01G156500, Horvu_MOREX_3H01G488400, Horvu_MOREX_3H01G190900, Horvu_MOREX_5H01G697000, Horvu_MOREX_5H01G140800, Horvu_MOREX_3H01G332000, Horvu_MOREX_4H01G539300

MapMan bin: Lipid metabolism > glycerolipid biosynthesis > phosphatidate > mitochondrial lysophosphatidate biosynthesis > glycerol-3-phosphate acyltransferase (GPAT1-3)
Identifier: 5.2.1.3.1
Parent bin: Lipid metabolism > glycerolipid biosynthesis > phosphatidate > mitochondrial lysophosphatidate biosynthesis
